Photobacterium_phosphoreum_A12_bc58_testmultiplegenomes (TheMEMOLab/SalmonMicrobialGenomeAtlas_SMGA): Pentose phosphate pathway
Organism: Photobacterium phosphoreum
14 reactions and 15 genes.
The model file names no subsystems; reactions are grouped by the subsystem or pathway that their identifiers have in BiGG, VMH, KEGG or MetaCyc, so a group may be only a fragment of its pathway.

reaction | equation | compartment | EC | gene rule | PMID
R_rxn00772: ATP D ribose 5 phosphotransferase | ATP + D-Ribose → H+ + ADP + Alpha-D-Ribose 5-phosphate | cytosol | 2.7.1.15 | Photobacterium_phosphoreum_A12_bc58__testmultiplegenomes.RAST.CDS.4123 or Photobacterium_phosphoreum_A12_bc58__testmultiplegenomes.RAST.CDS.4124 | -
R_rxn00770: ATP D ribose 5 phosphate diphosphotransferase | ATP + Alpha-D-Ribose 5-phosphate ⇌ H+ + AMP + 5-Phospho-alpha-D-ribose 1-diphosphate | cytosol | 2.7.6.1 | Photobacterium_phosphoreum_A12_bc58__testmultiplegenomes.RAST.CDS.3271 | -
R_rxn00777: D ribose 5 phosphate aldose ketose isomerase | Alpha-D-Ribose 5-phosphate ⇌ D-Ribulose 5-phosphate | cytosol | 5.3.1.6 | Photobacterium_phosphoreum_A12_bc58__testmultiplegenomes.RAST.CDS.94 | -
R_rxn01116: D Ribulose 5 phosphate 3 epimerase | D-Ribulose 5-phosphate ⇌ D-Xylulose 5-phosphate | cytosol | 5.1.3.1 | Photobacterium_phosphoreum_A12_bc58__testmultiplegenomes.RAST.CDS.366 | -
R_rxn01200: Sedoheptulose 7 phosphate D glyceraldehyde 3 phosphate glycolaldehyde transferase | Glyceraldehyde 3-phosphate + Sedoheptulose 7-phosphate ⇌ Alpha-D-Ribose 5-phosphate + D-Xylulose 5-phosphate | cytosol | 2.2.1.1 | Photobacterium_phosphoreum_A12_bc58__testmultiplegenomes.RAST.CDS.3875 or Photobacterium_phosphoreum_A12_bc58__testmultiplegenomes.RAST.CDS.113 | -
R_rxn00778: D Ribose 1 5 phosphomutase | Alpha-D-Ribose 1-phosphate ⇌ Alpha-D-Ribose 5-phosphate | cytosol | 5.4.2.2, 5.4.2.7 | Photobacterium_phosphoreum_A12_bc58__testmultiplegenomes.RAST.CDS.1218 | -
R_rxn01123: ATP 2 dehydro 3 deoxy D gluconate 6 phosphotransferase | ATP + 2-Dehydro-3-deoxy-D-gluconate → H+ + ADP + 2-Dehydro-3-deoxy-D-gluconate 6-phosphate | cytosol | 2.7.1.178, 2.7.1.45 | Photobacterium_phosphoreum_A12_bc58__testmultiplegenomes.RAST.CDS.4136 or Photobacterium_phosphoreum_A12_bc58__testmultiplegenomes.RAST.CDS.2810 | -
R_rxn03884: 2 dehydro 3 deoxy D gluconate 6 phosphate D glyceraldehyde 3 phosphate lyase | 2-Dehydro-3-deoxy-D-gluconate 6-phosphate → Pyruvate + Glyceraldehyde 3-phosphate | cytosol | 4.1.2.-, 4.1.2.14 | Photobacterium_phosphoreum_A12_bc58__testmultiplegenomes.RAST.CDS.4138 | -
R_rxn00784: 2 deoxy D ribose 5 phosphate acetaldehyde lyase D glyceraldehyde 3 phosphate forming | 2-Deoxy-D-ribose 5-phosphate ⇌ Acetaldehyde + Glyceraldehyde 3-phosphate | cytosol | 4.1.2.4 | Photobacterium_phosphoreum_A12_bc58__testmultiplegenomes.RAST.CDS.1216 | -
R_rxn01333: sedoheptulose 7 phosphate D glyceraldehyde 3 phosphate glyceronetransferase | Glyceraldehyde 3-phosphate + Sedoheptulose 7-phosphate ⇌ D-Fructose 6-phosphate + D-Erythrose 4-phosphate | cytosol | 2.2.1.2 | Photobacterium_phosphoreum_A12_bc58__testmultiplegenomes.RAST.CDS.3874 | -
R_rxn01476: 6 Phospho D glucono 1 5 lactone lactonohydrolase | H2O + 6-phospho-D-glucono-1,5-lactone → H+ + 6-Phospho-D-gluconate | cytosol | 3.1.1.31 | Photobacterium_phosphoreum_A12_bc58__testmultiplegenomes.RAST.CDS.2730 | -
R_rxn01115: 6 phospho D gluconate NADP plus 2 oxidoreductase decarboxylating | NADP+ + 6-Phospho-D-gluconate → CO2 + NADPH + D-Ribulose 5-phosphate | cytosol | 1.1.1.351, 1.1.1.44 | Photobacterium_phosphoreum_A12_bc58__testmultiplegenomes.RAST.CDS.2729 or Photobacterium_phosphoreum_A12_bc58__testmultiplegenomes.RAST.CDS.2729 | -
R_rxn01986: 2 deoxy D ribose 1 phosphate 1 5 phosphomutase | 2-Deoxy-D-ribose 1-phosphate ⇌ 2-Deoxy-D-ribose 5-phosphate | cytosol | 5.4.2.7 | Photobacterium_phosphoreum_A12_bc58__testmultiplegenomes.RAST.CDS.1218 | -
R_rxn01987: R02750 | H+ + ADP + 2-Deoxy-D-ribose 5-phosphate ⇌ ATP + Deoxyribose | cytosol | 2.7.1.15 | Photobacterium_phosphoreum_A12_bc58__testmultiplegenomes.RAST.CDS.4124 or Photobacterium_phosphoreum_A12_bc58__testmultiplegenomes.RAST.CDS.4123 | -

Genes: Photobacterium_phosphoreum_A12_bc58__testmultiplegenomes.RAST.CDS.3271, Photobacterium_phosphoreum_A12_bc58__testmultiplegenomes.RAST.CDS.4123, Photobacterium_phosphoreum_A12_bc58__testmultiplegenomes.RAST.CDS.4124, Photobacterium_phosphoreum_A12_bc58__testmultiplegenomes.RAST.CDS.94, Photobacterium_phosphoreum_A12_bc58__testmultiplegenomes.RAST.CDS.1218, Photobacterium_phosphoreum_A12_bc58__testmultiplegenomes.RAST.CDS.1216, Photobacterium_phosphoreum_A12_bc58__testmultiplegenomes.RAST.CDS.2729, Photobacterium_phosphoreum_A12_bc58__testmultiplegenomes.RAST.CDS.366, Photobacterium_phosphoreum_A12_bc58__testmultiplegenomes.RAST.CDS.4136, Photobacterium_phosphoreum_A12_bc58__testmultiplegenomes.RAST.CDS.2810, Photobacterium_phosphoreum_A12_bc58__testmultiplegenomes.RAST.CDS.3875, Photobacterium_phosphoreum_A12_bc58__testmultiplegenomes.RAST.CDS.113, Photobacterium_phosphoreum_A12_bc58__testmultiplegenomes.RAST.CDS.3874, Photobacterium_phosphoreum_A12_bc58__testmultiplegenomes.RAST.CDS.2730, Photobacterium_phosphoreum_A12_bc58__testmultiplegenomes.RAST.CDS.4138